L-proline biosynthesis in Streptococcus bovimastitidis

Class: Amino-acid biosynthesis. Proteins placed by automatic annotation (unreviewed entries).

Sub-pathway: L-glutamate 5-semialdehyde from L-glutamate
Step 1 of 2: glutamate 5-kinase (EC 2.7.2.11). Genes: proB (A9Q68_05915, A0A1L8MLA5)
  L-glutamate + ATP = L-glutamyl 5-phosphate + ADP [RHEA:14877]
Step 2 of 2: glutamate-5-semialdehyde dehydrogenase (EC 1.2.1.41). Genes: proA (A9Q68_05910, A0A1L8ML78)
  L-glutamate 5-semialdehyde + phosphate + NADP(+) = L-glutamyl 5-phosphate + NADPH + H(+) [RHEA:19541]

Sub-pathway: L-proline from L-glutamate 5-semialdehyde
Step 1 of 1: pyrroline-5-carboxylate reductase (EC 1.5.1.2). Genes: proC (A9Q68_08730, A0A1L8MKG3)
  L-proline + NADP(+) = (S)-1-pyrroline-5-carboxylate + NADPH + 2 H(+) [RHEA:14109]
  L-proline + NAD(+) = (S)-1-pyrroline-5-carboxylate + NADH + 2 H(+) [RHEA:14105]
